Organism: Halalkalibacter okhensis. Proteins placed by automatic annotation (unreviewed entries).

Sub-pathway: dUMP from dCTP
Step 1 of 1: dCTP deaminase (dUMP-forming) (EC 3.5.4.30). Genes: dcd (LQ50_07385, A0A0B0IH30)
  dCTP + 2 H2O = dUMP + NH4(+) + diphosphate [RHEA:19205]

Pathway: dUMP biosynthesis (pyrimidine metabolism) in Halalkalibacter okhensis.
